Organism: Elaphomyces granulatus. Proteins placed by automatic annotation (unreviewed entries).

Member: glycogen(starch) synthase (EC 2.4.1.11). Genes: Egran_01943 (A0A232M1P9)
  [(1->4)-alpha-D-glucosyl](n) + UDP-alpha-D-glucose = [(1->4)-alpha-D-glucosyl](n+1) + UDP + H(+) [RHEA:18549]
Other members. Genes: Egran_01181 (A0A232M3Y7)

Pathway: glycogen biosynthesis (glycan biosynthesis) in Elaphomyces granulatus.
